Organism: Homo sapiens
Category: Metabolite Pathway / Metabolic

## Description
(13Z)-Eicoseneoylcarnitine is an acylcarnitine. The general role of acylcarnitines is to transport acyl-groups, organic acids and fatty acids, from the cytoplasm into the mitochondria so that they can be broken down to produce energy. As part of this process, (13Z)-eicoseneoic acid is first transported into the cell via the long-chain fatty acid transport protein 1 (FATP1). Once inside the cell it undergoes a reaction to form an acyl-CoA derivative called (13Z)-eicoseneoyl-CoA. This reaction is facilitated by the long-chain fatty-acid CoA ligase 1 protein, which adds a CoA moiety to appropriate acyl groups. Many acyl-CoA groups will then further react with other zwitterionic compounds such as carnitine (to form acylcarnitines) and amino acids (to form acyl amides). The carnitine needed to form acylcarnitines inside the cell is transported into the cell by the organic cation/carnitine transporter 2. In forming an acylcarnitine derivative, (13Z)-eicoseneoyl-CoA reacts with L-carnitine to form (13Z)-eicoseneoylcarnitine. This reaction is catalyzed by carnitine O-palmitoyltransferase. This enzyme resides in the mitochondrial outer membrane. While this reaction takes place, the (13Z)-eicoseneoylcarnitine is moved into the mitochondrial intermembrane space. Following the reaction, the newly synthesized acylcarnitine is transported into the mitochondrial matrix by a mitochondrial carnitine/acylcarnitine carrier protein found in the mitochondrial inner membrane. Once in the matrix, (13Z)-eicoseneoylcarnitine can react with the carnitine O-palmitoyltransferase 2 enzyme found in the mitochondrial inner membrane to once again form (13Z)-eicoseneoyl-CoA and L-carnitine. (13Z)-Eicoseneoyl-CoA then enters into the mitochondrial beta-oxidation pathway to form aceytl-CoA. Acetyl-CoA can go on to enter the TCA cycle, or it can react with L-carnitine to form L-acetylcarnitine in a reaction catalyzed by Carnitine O-acetyltransferase. This reaction can occur in both directions, and L-acetylcarnitine and CoA can react to form acetyl-CoA and L-carnitine in certain circumstances. Finally, acetyl-CoA in the cytosol can be catalyzed by acetyl-CoA carboxylase 1 to form malonyl-CoA, which inhibits the action of carnitine O-palmitoyltransferase 1, thereby preventing (13Z)-eicoseneoylcarnitine from forming and thereby preventing it from being transported into the mitochondria.

## Reactions among these elements
1. Malonyl-CoA => Acetyl-CoA + Carbon dioxide; catalysed by Malonyl-CoA decarboxylase, mitochondrial (MLYCD)
2. Acetyl-CoA + L-Carnitine <=> L-Acetylcarnitine + Coenzyme A; catalysed by Carnitine O-acetyltransferase (CRAT)
3. L-Acetylcarnitine + L-Carnitine => Acetyl-CoA + Coenzyme A; catalysed by Carnitine O-acetyltransferase (CRAT)
4. Acetyl-CoA => Malonyl-CoA; catalysed by Acetyl-CoA carboxylase 1 (ACACA)

## Proteins
Carnitine O-palmitoyltransferase 1, liver isoform (CPT1A, P50416); Long-chain fatty acid transport protein 1 (SLC27A1, Q6PCB7); Mitochondrial carnitine/acylcarnitine carrier protein (SLC25A20, O43772); Long-chain-fatty-acid--CoA ligase 1 (ACSL1, P33121); Acetyl-CoA carboxylase 1 (ACACA, Q13085); Malonyl-CoA decarboxylase, mitochondrial (MLYCD, O95822); Carnitine O-palmitoyltransferase 2, mitochondrial (CPT2, P23786); Carnitine O-acetyltransferase (CRAT, P43155); Transporter

## Genes in the diagram
SLC22A5

## Compounds and other labels in the diagram
Acetyl-CoA; Adenosine monophosphate; Adenosine triphosphate; Biotin; Carbon dioxide; Coenzyme A; Fatty Acids; L-Acetylcarnitine; L-Carnitine; Magnesium; Malonyl-CoA; Manganese; Pyrophosphate

## References
PMID 1607358, PMID 8584017, PMID 14702039, PMID 12189492, PMID 7892212

Pathway: Acylcarnitine (13Z)-Eicoseneoylcarnitine (SMP0124363, PW125819)